AGORA2 Photorhabdus luminescens H1 H1 C1: Glycerophospholipid metabolism (part 2 of 2)
Organism: Photorhabdus luminescens H1 H1 C1
182 reactions and 33 genes.
Reactions are grouped by the subsystem they have in other AGORA2 strains.

reaction | equation | compartment | EC | gene rule | PMID
anteisoheptadecanoyl-CDPdiacylglycerolsn-glycerol-3-phosphate 3-phosphatidyltransferase | CDP-1,2-dianteisoheptadecanoylglycerol (14-methyl-hexadecanoyl, anteiso-C17) + Glycerol 3-phosphate => CMP + proton + Phosphatidylglycerophosphate (14-methyl-hexadecanoyl, anteiso-C17) | cytoplasm | 2.7.8.5 | C6H66_RS03470 or C6H66_RS14360 | -
anteisoheptadecanoyl-Phosphatidylglycerophosphate phosphohydrolase | Water + Phosphatidylglycerophosphate (14-methyl-hexadecanoyl, anteiso-C17) => Phosphatidylglycerol (14-methyl-hexadecanoyl, anteiso-C17) + hydrogenphosphate | cytoplasm | 3.1.3.27 | C6H66_RS00145 or C6H66_RS03260 | -
anteisoheptadecanoyl-CDPdiacylglycerol-serine O-phosphatidyltransferase | CDP-1,2-dianteisoheptadecanoylglycerol (14-methyl-hexadecanoyl, anteiso-C17) + L-serine => CMP + proton + Phosphatidylserine (14-methyl-hexadecanoyl, anteiso-C17) | cytoplasm | 2.7.8.8 | C6H66_RS15740 | -
anteisoheptadecanoyl-phosphatidylserine decarboxylase | proton + Phosphatidylserine (14-methyl-hexadecanoyl, anteiso-C17) => Carbon dioxide + Phosphatidylethanolamine (14-methyl-hexadecanoyl, anteiso-C17) | cytoplasm | 4.1.1.65 | C6H66_RS04955 | -
isotetradecanoyl-glycerol-3-phosphate O-acyltransferase | Glycerol 3-phosphate + proton + fa1coa,Iso-C14:0 CoA Isotetradecanoyl-CoA => 1-isotetradecanoyl-sn-glycerol 3-phosphate (12-methyl-tridecanoyl, iso-C14) + Coenzyme A | cytoplasm | 2.3.1.15 | C6H66_RS01035 or (C6H66_RS05690 and C6H66_RS22480) | -
isotetradecanoyl-1-acylglycerol-3-phosphate O-acyltransferase | 1-isotetradecanoyl-sn-glycerol 3-phosphate (12-methyl-tridecanoyl, iso-C14) + fa1coa,Iso-C14:0 CoA Isotetradecanoyl-CoA => Coenzyme A + proton + 1,2-diisotetradecanoyl-sn-glycerol 3-phosphate (12-methyl-tridecanoyl, iso-C14) | cytoplasm | 2.3.1.51 | C6H66_RS14355 or C6H66_RS22215 | -
isotetradecanoyl-phosphatidate cytidylyltransferase | CTP + proton + 1,2-diisotetradecanoyl-sn-glycerol 3-phosphate (12-methyl-tridecanoyl, iso-C14) => CDP-1,2-diisotetradecanoylglycerol (12-methyl-tridecanoyl, iso-C14) + Diphosphate | cytoplasm | 2.7.7.41 | C6H66_RS07865 or C6H66_RS14350 | -
isotetradecanoyl-CDPdiacylglycerolsn-glycerol-3-phosphate 3-phosphatidyltransferase | CDP-1,2-diisotetradecanoylglycerol (12-methyl-tridecanoyl, iso-C14) + Glycerol 3-phosphate => CMP + proton + Phosphatidylglycerophosphate (12-methyltridecanoyl, iso-C14) | cytoplasm | 2.7.8.5 | C6H66_RS03470 or C6H66_RS14360 | -
isotetradecanoyl-Phosphatidylglycerophosphate phosphohydrolase | Water + Phosphatidylglycerophosphate (12-methyltridecanoyl, iso-C14) => Phosphatidylglycerol (12-methyltridecanoyl, iso-C14) + hydrogenphosphate | cytoplasm | 3.1.3.27 | C6H66_RS00145 or C6H66_RS03260 | -
isotetradecanoyl-CDPdiacylglycerol-serine O-phosphatidyltransferase | CDP-1,2-diisotetradecanoylglycerol (12-methyl-tridecanoyl, iso-C14) + L-serine => CMP + proton + Phosphatidylserine (12-methyl-tridecanoyl, iso-C14) | cytoplasm | 2.7.8.8 | C6H66_RS15740 | -
isotetradecanoyl-phosphatidylserine decarboxylase | proton + Phosphatidylserine (12-methyl-tridecanoyl, iso-C14) => Carbon dioxide + Phosphatidylethanolamine (12-methyl-tridecanoyl, iso-C14) | cytoplasm | 4.1.1.65 | C6H66_RS04955 | -
isopentadecanoyl-glycerol-3-phosphate O-acyltransferase | Glycerol 3-phosphate + proton + fa3coa,Iso-C15:0 CoA Isopentadecanoyl-CoA => 1-isopentadecanoyl-sn-glycerol 3-phosphate (13-methyl-tetradecanoyl, iso-C15) + Coenzyme A | cytoplasm | 2.3.1.15 | C6H66_RS01035 or (C6H66_RS05690 and C6H66_RS22480) | -
isopentadecanoyl-1-acylglycerol-3-phosphate O-acyltransferase | 1-isopentadecanoyl-sn-glycerol 3-phosphate (13-methyl-tetradecanoyl, iso-C15) + fa3coa,Iso-C15:0 CoA Isopentadecanoyl-CoA => Coenzyme A + proton + 1,2-diisopentadecanoyl-sn-glycerol 3-phosphate (13-methyl-tetradecanoyl, iso-C15) | cytoplasm | 2.3.1.51 | C6H66_RS14355 or C6H66_RS22215 | -
isopentadecanoyl-phosphatidate cytidylyltransferase | CTP + proton + 1,2-diisopentadecanoyl-sn-glycerol 3-phosphate (13-methyl-tetradecanoyl, iso-C15) => CDP-1,2-diisopentadecanoylglycerol (13-methyl-tetradecanoyl, iso-C15) + Diphosphate | cytoplasm | 2.7.7.41 | C6H66_RS14350 or C6H66_RS07865 | -
isopentadecanoyl-CDPdiacylglycerolsn-glycerol-3-phosphate 3-phosphatidyltransferase | CDP-1,2-diisopentadecanoylglycerol (13-methyl-tetradecanoyl, iso-C15) + Glycerol 3-phosphate => CMP + proton + Phosphatidylglycerophosphate (13-methyltetradecanoyl, iso-C15) | cytoplasm | 2.7.8.5 | C6H66_RS14360 or C6H66_RS03470 | -
isopentadecanoyl-Phosphatidylglycerophosphate phosphohydrolase | Water + Phosphatidylglycerophosphate (13-methyltetradecanoyl, iso-C15) => Phosphatidylglycerol (13-methyltetradecanoyl, iso-C15) + hydrogenphosphate | cytoplasm | 3.1.3.27 | C6H66_RS00145 or C6H66_RS03260 | -
isopentadecanoyl-CDPdiacylglycerol-serine O-phosphatidyltransferase | CDP-1,2-diisopentadecanoylglycerol (13-methyl-tetradecanoyl, iso-C15) + L-serine => CMP + proton + Phosphatidylserine (13-methyl-tetradecanoyl, iso-C15) | cytoplasm | 2.7.8.8 | C6H66_RS15740 | -
isopentadecanoyl-phosphatidylserine decarboxylase | proton + Phosphatidylserine (13-methyl-tetradecanoyl, iso-C15) => Carbon dioxide + Phosphatidylethanolamine (13-methyl-tetradecanoyl, iso-C15) | cytoplasm | 4.1.1.65 | C6H66_RS04955 | -
isohexadecanoyl-glycerol-3-phosphate O-acyltransferase | Glycerol 3-phosphate + proton + fa6coa,Iso-C16:0 CoA Isohexadecanoyl-CoA => 1-isohexadecanoyl-sn-glycerol 3-phosphate (14-methyl-pentadecanoyl, iso-C16) + Coenzyme A | cytoplasm | 2.3.1.15 | C6H66_RS01035 or (C6H66_RS22480 and C6H66_RS05690) | -
isohexadecanoyl-1-acylglycerol-3-phosphate O-acyltransferase | 1-isohexadecanoyl-sn-glycerol 3-phosphate (14-methyl-pentadecanoyl, iso-C16) + fa6coa,Iso-C16:0 CoA Isohexadecanoyl-CoA => Coenzyme A + proton + 1,2-diisohexadecanoyl-sn-glycerol 3-phosphate (14-methyl-pentadecanoyl, iso-C16) | cytoplasm | 2.3.1.51 | C6H66_RS22215 or C6H66_RS14355 | -
isohexadecanoyl-phosphatidate cytidylyltransferase | CTP + proton + 1,2-diisohexadecanoyl-sn-glycerol 3-phosphate (14-methyl-pentadecanoyl, iso-C16) => CDP-1,2-diisohexadecanoylglycerol (14-methyl-pentadecanoyl, iso-C16) + Diphosphate | cytoplasm | 2.7.7.41 | C6H66_RS14350 or C6H66_RS07865 | -
isohexadecanoyl-CDPdiacylglycerolsn-glycerol-3-phosphate 3-phosphatidyltransferase | CDP-1,2-diisohexadecanoylglycerol (14-methyl-pentadecanoyl, iso-C16) + Glycerol 3-phosphate => CMP + proton + Phosphatidylglycerophosphate (14-methylpentadecanoyl, iso-C16) | cytoplasm | 2.7.8.5 | C6H66_RS14360 or C6H66_RS03470 | -
isohexadecanoyl-Phosphatidylglycerophosphate phosphohydrolase | Water + Phosphatidylglycerophosphate (14-methylpentadecanoyl, iso-C16) => Phosphatidylglycerol (14-methylpentadecanoyl, iso-C16) + hydrogenphosphate | cytoplasm | 3.1.3.27 | C6H66_RS00145 or C6H66_RS03260 | -
isohexadecanoyl-CDPdiacylglycerol-serine O-phosphatidyltransferase | CDP-1,2-diisohexadecanoylglycerol (14-methyl-pentadecanoyl, iso-C16) + L-serine => CMP + proton + Phosphatidylserine (14-methyl-pentadecanoyl, iso-C16) | cytoplasm | 2.7.8.8 | C6H66_RS15740 | -
isohexadecanoyl-phosphatidylserine decarboxylase | proton + Phosphatidylserine (14-methyl-pentadecanoyl, iso-C16) => Carbon dioxide + Phosphatidylethanolamine (14-methyl-pentadecanoyl, iso-C16) | cytoplasm | 4.1.1.65 | C6H66_RS04955 | -
isoheptadecanoyl-glycerol-3-phosphate O-acyltransferase | Glycerol 3-phosphate + fa11coa, Iso-C17:0 CoA Isoheptadecanoyl-CoA => 1-isoheptadecanoyl-sn-glycerol 3-phosphate (15-methyl-hexadecanoyl, iso-C17) + Coenzyme A | cytoplasm | 2.3.1.15 | C6H66_RS01035 or (C6H66_RS05690 and C6H66_RS22480) | -
isoheptadecanoyl-1-acylglycerol-3-phosphate O-acyltransferase | 1-isoheptadecanoyl-sn-glycerol 3-phosphate (15-methyl-hexadecanoyl, iso-C17) + fa11coa, Iso-C17:0 CoA Isoheptadecanoyl-CoA => Coenzyme A + 1,2-diisoheptadecanoyl-sn-glycerol 3-phosphate (15-methyl-hexadecanoyl, iso-C17) | cytoplasm | 2.3.1.51 | C6H66_RS14355 or C6H66_RS22215 | -
isoheptadecanoyl-phosphatidate cytidylyltransferase | CTP + proton + 1,2-diisoheptadecanoyl-sn-glycerol 3-phosphate (15-methyl-hexadecanoyl, iso-C17) => CDP-1,2-diisoheptadecanoylglycerol (15-methyl-hexadecanoyl, iso-C17) + Diphosphate | cytoplasm | 2.7.7.41 | C6H66_RS14350 or C6H66_RS07865 | -
isoheptadecanoyl-CDPdiacylglycerolsn-glycerol-3-phosphate 3-phosphatidyltransferase | CDP-1,2-diisoheptadecanoylglycerol (15-methyl-hexadecanoyl, iso-C17) + Glycerol 3-phosphate => CMP + proton + Phosphatidylglycerophosphate (15-methyl-hexadecanoyl, iso-C17) | cytoplasm | 2.7.8.5 | C6H66_RS03470 or C6H66_RS14360 | -
isoheptadecanoyl-Phosphatidylglycerophosphate phosphohydrolase | Water + Phosphatidylglycerophosphate (15-methyl-hexadecanoyl, iso-C17) => Phosphatidylglycerol (15-methyl-hexadecanoyl, iso-C17) + hydrogenphosphate | cytoplasm | 3.1.3.27 | C6H66_RS00145 or C6H66_RS03260 | -
isoheptadecanoyl-CDPdiacylglycerol-serine O-phosphatidyltransferase | CDP-1,2-diisoheptadecanoylglycerol (15-methyl-hexadecanoyl, iso-C17) + L-serine => CMP + proton + Phosphatidylserine (15-methyl-hexadecanoyl, iso-C17) | cytoplasm | 2.7.8.8 | C6H66_RS15740 | -
isoheptadecanoyl-phosphatidylserine decarboxylase | proton + Phosphatidylserine (15-methyl-hexadecanoyl, iso-C17) => Carbon dioxide + Phosphatidylethanolamine (15-methyl-hexadecanoyl, iso-C17) | cytoplasm | 4.1.1.65 | C6H66_RS04955 | -
Glycerol-3-Phosphate Dehydrogenase (NAD) | Glycerol 3-phosphate + Nicotinamide adenine dinucleotide <=> Dihydroxyacetone phosphate + proton + Nicotinamide adenine dinucleotide - reduced | cytoplasm | 1.1.1.94 | C6H66_RS02545 | -
Alkaline Phosphatase | Dihydroxyacetone phosphate + Water => glycerone + hydrogenphosphate | cytoplasm | 3.1.3.1 | C6H66_RS18935 | -
glycerol-3-phosphate dehydrogenase (NADP) | Glycerol 3-phosphate + Nicotinamide adenine dinucleotide phosphate => Dihydroxyacetone phosphate + proton + Nicotinamide adenine dinucleotide phosphate - reduced | cytoplasm | 1.1.1.94 | C6H66_RS02545 | -
glycerol-3-phosphate dehydrogenase (ubiquinone-8) | Glycerol 3-phosphate + Ubiquinone-8 => Dihydroxyacetone phosphate + Ubiquinol-8 | cytoplasm | 1.1.99.5 | C6H66_RS18615 | -
glycerol-3-phosphate dehydrogenase (menaquinone-8) | Glycerol 3-phosphate + Menaquinone 8 => Dihydroxyacetone phosphate + Menaquinol 8 | cytoplasm | 1.1.99.5 | C6H66_RS18615 | -
glycerol-3-phosphate dehydrogenase (demethylmenaquinone-8) | 2-Demethylmenaquinone 8 + Glycerol 3-phosphate => 2-Demethylmenaquinol 8 + Dihydroxyacetone phosphate | cytoplasm | 1.1.99.5 | C6H66_RS18615 | -
glycerol 3 phosphate dehydrogenase FAD irreversible | Flavin adenine dinucleotide oxidized + Glycerol 3-phosphate => Dihydroxyacetone phosphate + Flavin adenine dinucleotide reduced | cytoplasm | - | C6H66_RS18615 | -
Phosphatidylserine syntase (n-C14:0) | CDP-1,2-ditetradecanoylglycerol + L-serine => CMP + proton + phosphatidylserine (ditetradecanoyl, n-C14:0) | cytoplasm | 2.7.8.8 | C6H66_RS15740 | -
Phosphatidylserine decarboxylase (n-C14:0) | proton + phosphatidylserine (ditetradecanoyl, n-C14:0) => Carbon dioxide + phosphatidylethanolamine (ditetradecanoyl, n-C14:0) | cytoplasm | 4.1.1.65 | C6H66_RS04955 | -
diacylglycerol kinase (n-C12:0) | 1,2-Diacyl-sn-glycerol (didodecanoyl, n-C12:0) + ATP => ADP + proton + 1,2-didodecanoyl-sn-glycerol 3-phosphate | cytoplasm | 2.7.1.107 | C6H66_RS01040 | -
diacylglycerol kinase (n-C14:0) | 1,2-Diacyl-sn-glycerol (ditetradecanoyl, n-C14:0) + ATP => ADP + proton + 1,2-ditetradecanoyl-sn-glycerol 3-phosphate | cytoplasm | 2.7.1.107 | C6H66_RS01040 | -
diacylglycerol kinase (n-C14:1) | 1,2-Diacyl-sn-glycerol (ditetradec-7-enoyl, n-C14:1) + ATP => ADP + proton + 1,2-ditetradec-7-enoyl-sn-glycerol 3-phosphate | cytoplasm | 2.7.1.107 | C6H66_RS01040 | -
diacylglycerol kinase (n-C16:0) | 1,2-Diacyl-sn-glycerol (dihexadecanoyl, n-C16:0) + ATP => ADP + proton + 1,2-dihexadecanoyl-sn-glycerol 3-phosphate | cytoplasm | 2.7.1.107 | C6H66_RS01040 | -
diacylglycerol kinase (n-C16:1) | 1,2-Diacyl-sn-glycerol (dihexadec-9-enoyl, n-C16:1) + ATP => ADP + proton + 1,2-dihexadec-9-enoyl-sn-glycerol 3-phosphate | cytoplasm | 2.7.1.107 | C6H66_RS01040 | -
diacylglycerol kinase (n-C18:0) | 1,2-Diacyl-sn-glycerol (dioctadecanoyl, n-C18:0) + ATP => ADP + proton + 1,2-dioctadecanoyl-sn-glycerol 3-phosphate | cytoplasm | 2.7.1.107 | C6H66_RS01040 | -
diacylglycerol kinase (n-C18:1) | 1,2-Diacyl-sn-glycerol (dioctadec-11-enoyl, n-C18:1) + ATP => ADP + proton + 1,2-dioctadec-11-enoyl-sn-glycerol 3-phosphate | cytoplasm | 2.7.1.107 | C6H66_RS01040 | -
Glycerophosphodiester Phosphodiesterase (Glycerophosphocholine) | sn-Glycero-3-phosphocholine + Water => Choline + Glycerol 3-phosphate + proton | cytoplasm | 3.1.4.2, 3.1.4.46 | C6H66_RS16645 or C6H66_RS01780 | -
anteisoheptadecanoyl-Diacylglycerol kinase | 1,2-Dianteisoheptadecanoyl-sn-glycerol + ATP => ADP + proton + 1,2-dianteisoheptadecanoyl-sn-glycerol 3-phosphate (14-methyl-hexadecanoyl, anteiso-C17) | cytoplasm | 2.7.1.107 | C6H66_RS01040 | -
anteisopentadecanoyl-Diacylglycerol kinase | 1,2-Dianteisopentadecanoyl-sn-glycerol + ATP => ADP + proton + 1,2-dianteisopentadecanoyl-sn-glycerol 3-phosphate (12-methyl-tetradecanoyl, anteiso-C15) | cytoplasm | 2.7.1.107 | C6H66_RS01040 | -
isoheptadecanoyl-Diacylglycerol kinase | 1,2-Diisoheptadecanoyl-sn-glycerol + ATP => ADP + proton + 1,2-diisoheptadecanoyl-sn-glycerol 3-phosphate (15-methyl-hexadecanoyl, iso-C17) | cytoplasm | 2.7.1.107 | C6H66_RS01040 | -
isohexadecanoyl-Diacylglycerol kinase | 1,2-Diisohexadecanoyl-sn-glycerol + ATP => ADP + proton + 1,2-diisohexadecanoyl-sn-glycerol 3-phosphate (14-methyl-pentadecanoyl, iso-C16) | cytoplasm | 2.7.1.107 | C6H66_RS01040 | -
isopentadecanoyl-Diacylglycerol kinase | 1,2-Diisopentadecanoyl-sn-glycerol + ATP => ADP + proton + 1,2-diisopentadecanoyl-sn-glycerol 3-phosphate (13-methyl-tetradecanoyl, iso-C15) | cytoplasm | 2.7.1.107 | C6H66_RS01040 | -
isotetradecanoyl-Diacylglycerol kinase | 1,2-Diisotetradecanoyl-sn-glycerol + ATP => ADP + proton + 1,2-diisotetradecanoyl-sn-glycerol 3-phosphate (12-methyl-tridecanoyl, iso-C14) | cytoplasm | 2.7.1.107 | C6H66_RS01040 | -
Lysophospholipase L1 (2-acylglycerophosphoethanolamine, n-C12:0) | 1-Acyl-sn-glycero-3-phosphoethanolamine (n-C12:0) + Water => laurate + sn-Glycero-3-phosphoethanolamine + proton | cytoplasm | 3.1.1.5 | C6H66_RS04895 | -
Glycerophosphodiester phosphodiesterase (Glycerophosphoethanolamine) | sn-Glycero-3-phosphoethanolamine + Water => Ethanolamine + Glycerol 3-phosphate + proton | cytoplasm | 3.1.4.46 | C6H66_RS16645 or C6H66_RS01780 | -
Lysophospholipase L1 (2-acylglycerophosphoethanolamine, n-C14:0) | 1-Acyl-sn-glycero-3-phosphoethanolamine (n-C14:0) + Water => sn-Glycero-3-phosphoethanolamine + proton + tetradecanoate (n-C14:0) | cytoplasm | 3.1.1.5 | C6H66_RS04895 | -
Lysophospholipase L1 (2-acylglycerophosphoethanolamine, n-C14:1) | 1-Acyl-sn-glycero-3-phosphoethanolamine (n-C14:1) + Water => sn-Glycero-3-phosphoethanolamine + proton + tetradecenoate (n-C14:1) | cytoplasm | 3.1.1.5 | C6H66_RS04895 | -
Lysophospholipase L1 (2-acylglycerophosphoethanolamine, n-C16:0) | 1-Acyl-sn-glycero-3-phosphoethanolamine (n-C16:0) + Water => sn-Glycero-3-phosphoethanolamine + proton + Hexadecanoate (n-C16:0) | cytoplasm | 3.1.1.5 | C6H66_RS04895 | -
Lysophospholipase L1 (2-acylglycerophosphoethanolamine, n-C16:1) | 1-Acyl-sn-glycero-3-phosphoethanolamine (n-C16:1) + Water => sn-Glycero-3-phosphoethanolamine + proton + Hexadecenoate (n-C16:1) | cytoplasm | 3.1.1.5 | C6H66_RS04895 | -
Lysophospholipase L1 (2-acylglycerophosphoethanolamine, n-C18:0) | 1-Acyl-sn-glycero-3-phosphoethanolamine (n-C18:0) + Water => sn-Glycero-3-phosphoethanolamine + proton + octadecanoate (n-C18:0) | cytoplasm | 3.1.1.5 | C6H66_RS04895 | -
Lysophospholipase L1 (2-acylglycerophosphoethanolamine, n-C18:1) | 1-Acyl-sn-glycero-3-phosphoethanolamine (n-C18:1) + Water => sn-Glycero-3-phosphoethanolamine + proton + octadecenoate (n-C18:1) | cytoplasm | 3.1.1.5 | C6H66_RS04895 | -
Lysophospholipase L1 (2-acylglycerophosphoglycerol, n-C12:0) | 1-Acyl-sn-glycero-3-phosphoglycerol (n-C12:0) + Water => laurate + Glycerophosphoglycerol + proton | cytoplasm | 3.1.1.5 | C6H66_RS04895 | -
Glycerophosphodiester phosphodiesterase (Glycerophosphoglycerol) | Glycerophosphoglycerol + Water => Glycerol 3-phosphate + Glycerol + proton | cytoplasm | 3.1.4.46 | C6H66_RS16645 or C6H66_RS01780 | -
Lysophospholipase L1 (2-acylglycerophosphoglycerol, n-C14:0) | 1-Acyl-sn-glycero-3-phosphoglycerol (n-C14:0) + Water => Glycerophosphoglycerol + proton + tetradecanoate (n-C14:0) | cytoplasm | 3.1.1.5 | C6H66_RS04895 | -
Lysophospholipase L1 (2-acylglycerophosphoglycerol, n-C14:1) | 1-Acyl-sn-glycero-3-phosphoglycerol (n-C14:1) + Water => Glycerophosphoglycerol + proton + tetradecenoate (n-C14:1) | cytoplasm | 3.1.1.5 | C6H66_RS04895 | -
Lysophospholipase L1 (2-acylglycerophosphoglycerol, n-C16:0) | 1-Acyl-sn-glycero-3-phosphoglycerol (n-C16:0) + Water => Glycerophosphoglycerol + proton + Hexadecanoate (n-C16:0) | cytoplasm | 3.1.1.5 | C6H66_RS04895 | -
Lysophospholipase L1 (2-acylglycerophosphoglycerol, n-C16:1) | 1-Acyl-sn-glycero-3-phosphoglycerol (n-C16:1) + Water => Glycerophosphoglycerol + proton + Hexadecenoate (n-C16:1) | cytoplasm | 3.1.1.5 | C6H66_RS04895 | -
Lysophospholipase L1 (2-acylglycerophosphoglycerol, n-C18:0) | 1-Acyl-sn-glycero-3-phosphoglycerol (n-C18:0) + Water => Glycerophosphoglycerol + proton + octadecanoate (n-C18:0) | cytoplasm | 3.1.1.5 | C6H66_RS04895 | -
Lysophospholipase L1 (2-acylglycerophosphoglycerol, n-C18:1) | 1-Acyl-sn-glycero-3-phosphoglycerol (n-C18:1) + Water => Glycerophosphoglycerol + proton + octadecenoate (n-C18:1) | cytoplasm | 3.1.1.5 | C6H66_RS04895 | -
Lysophospholipase L2 (2-acylglycerophosphotidate, n-C12:0) | 2-dodecanoyl-sn-glycerol 3-phosphate + Water => laurate + Glycerol 3-phosphate + 2 proton | cytoplasm | 3.1.1.5 | C6H66_RS04895 | -
Lysophospholipase L2 (2-acylglycerophosphotidate, n-C14:0) | 2-tetradecanoyl-sn-glycerol 3-phosphate + Water => Glycerol 3-phosphate + 2 proton + tetradecanoate (n-C14:0) | cytoplasm | 3.1.1.5 | C6H66_RS04895 | -
Lysophospholipase L2 (2-acylglycerophosphotidate, n-C14:1) | 2-tetradec-7-enoyl-sn-glycerol 3-phosphate + Water => Glycerol 3-phosphate + 2 proton + tetradecenoate (n-C14:1) | cytoplasm | 3.1.1.5 | C6H66_RS04895 | -
Lysophospholipase L2 (2-acylglycerophosphotidate, n-C16:0) | 2-hexadecanoyl-sn-glycerol 3-phosphate + Water => Glycerol 3-phosphate + 2 proton + Hexadecanoate (n-C16:0) | cytoplasm | 3.1.1.5 | C6H66_RS04895 | -
Lysophospholipase L2 (2-acylglycerophosphotidate, n-C16:1) | 2-hexadec-9-enoyl-sn-glycerol 3-phosphate + Water => Glycerol 3-phosphate + 2 proton + Hexadecenoate (n-C16:1) | cytoplasm | 3.1.1.5 | C6H66_RS04895 | -
Lysophospholipase L2 (2-acylglycerophosphotidate, n-C18:0) | 2-octadecanoyl-sn-glycerol 3-phosphate + Water => Glycerol 3-phosphate + 2 proton + octadecanoate (n-C18:0) | cytoplasm | 3.1.1.5 | C6H66_RS04895 | -
Lysophospholipase L2 (2-acylglycerophosphotidate, n-C18:1) | 2-octadec-11-enoyl-sn-glycerol 3-phosphate + Water => Glycerol 3-phosphate + 2 proton + octadecenoate (n-C18:1) | cytoplasm | 3.1.1.5 | C6H66_RS04895 | -
Lysophospholipase L2 (2-acylglycerophosphoethanolamine, n-C12:0) | 2-Acyl-sn-glycero-3-phosphoethanolamine (n-C12:0) + Water => laurate + sn-Glycero-3-phosphoethanolamine + proton | cytoplasm | 3.1.1.5 | C6H66_RS04895 | -
Lysophospholipase L2 (2-acylglycerophosphoethanolamine, n-C14:0) | 2-Acyl-sn-glycero-3-phosphoethanolamine (n-C14:0) + Water => sn-Glycero-3-phosphoethanolamine + proton + tetradecanoate (n-C14:0) | cytoplasm | 3.1.1.5 | C6H66_RS04895 | -
Lysophospholipase L2 (2-acylglycerophosphoethanolamine, n-C14:1) | 2-Acyl-sn-glycero-3-phosphoethanolamine (n-C14:1) + Water => sn-Glycero-3-phosphoethanolamine + proton + tetradecenoate (n-C14:1) | cytoplasm | 3.1.1.5 | C6H66_RS04895 | -
Lysophospholipase L2 (2-acylglycerophosphoethanolamine, n-C16:0) | 2-Acyl-sn-glycero-3-phosphoethanolamine (n-C16:0) + Water => sn-Glycero-3-phosphoethanolamine + proton + Hexadecanoate (n-C16:0) | cytoplasm | 3.1.1.5 | C6H66_RS04895 | -
Lysophospholipase L2 (2-acylglycerophosphoethanolamine, n-C16:1) | 2-Acyl-sn-glycero-3-phosphoethanolamine (n-C16:1) + Water => sn-Glycero-3-phosphoethanolamine + proton + Hexadecenoate (n-C16:1) | cytoplasm | 3.1.1.5 | C6H66_RS04895 | -
Lysophospholipase L2 (2-acylglycerophosphoethanolamine, n-C18:0) | 2-Acyl-sn-glycero-3-phosphoethanolamine (n-C18:0) + Water => sn-Glycero-3-phosphoethanolamine + proton + octadecanoate (n-C18:0) | cytoplasm | 3.1.1.5 | C6H66_RS04895 | -
Lysophospholipase L2 (2-acylglycerophosphoethanolamine, n-C18:1) | 2-Acyl-sn-glycero-3-phosphoethanolamine (n-C18:1) + Water => sn-Glycero-3-phosphoethanolamine + proton + octadecenoate (n-C18:1) | cytoplasm | 3.1.1.5 | C6H66_RS04895 | -
Lysophospholipase L2 (2-acylglycerophosphoglycerol, n-C12:0) | 2-Acyl-sn-glycero-3-phosphoglycerol (n-C12:0) + Water => laurate + Glycerophosphoglycerol + proton | cytoplasm | 3.1.1.5 | C6H66_RS04895 | -
Lysophospholipase L2 (2-acylglycerophosphoglycerol, n-C14:0) | 2-Acyl-sn-glycero-3-phosphoglycerol (n-C14:0) + Water => Glycerophosphoglycerol + proton + tetradecanoate (n-C14:0) | cytoplasm | 3.1.1.5 | C6H66_RS04895 | -
Lysophospholipase L2 (2-acylglycerophosphoglycerol, n-C14:1) | 2-Acyl-sn-glycero-3-phosphoglycerol (n-C14:1) + Water => Glycerophosphoglycerol + proton + tetradecenoate (n-C14:1) | cytoplasm | 3.1.1.5 | C6H66_RS04895 | -
Lysophospholipase L2 (2-acylglycerophosphoglycerol, n-C16:0) | 2-Acyl-sn-glycero-3-phosphoglycerol (n-C16:0) + Water => Glycerophosphoglycerol + proton + Hexadecanoate (n-C16:0) | cytoplasm | 3.1.1.5 | C6H66_RS04895 | -
Lysophospholipase L2 (2-acylglycerophosphoglycerol, n-C16:1) | 2-Acyl-sn-glycero-3-phosphoglycerol (n-C16:1) + Water => Glycerophosphoglycerol + proton + Hexadecenoate (n-C16:1) | cytoplasm | 3.1.1.5 | C6H66_RS04895 | -
Lysophospholipase L2 (2-acylglycerophosphoglycerol, n-C18:0) | 2-Acyl-sn-glycero-3-phosphoglycerol (n-C18:0) + Water => Glycerophosphoglycerol + proton + octadecanoate (n-C18:0) | cytoplasm | 3.1.1.5 | C6H66_RS04895 | -
Lysophospholipase L2 (2-acylglycerophosphoglycerol, n-C18:1) | 2-Acyl-sn-glycero-3-phosphoglycerol (n-C18:1) + Water => Glycerophosphoglycerol + proton + octadecenoate (n-C18:1) | cytoplasm | 3.1.1.5 | C6H66_RS04895 | -